DUMP biosynthesis in Geofilum rubicundum JCM 15548

Class: Pyrimidine metabolism. Proteins placed by automatic annotation (unreviewed entries).

Sub-pathway: dUMP from dCTP (dUTP route)
Step 2 of 2: dUTP diphosphatase (EC 3.6.1.23). Genes: dut (JCM15548_13648, A0A0E9M1C6)
  dUTP + H2O = dUMP + diphosphate + H(+) [RHEA:10248]
